Base excision repair - Acidovorax sp. JS42
KEGG pathway ajs03410
Organism: Acidovorax sp. JS42 (Prokaryotes > Bacteria > Betaproteobacteria > Acidovorax)
Projected from a reference pathway through KEGG orthologs, so not all of it need apply to this organism.
Class: Genetic Information Processing > Replication and repair

Base excision repair (BER) is the predominant DNA damage repair pathway for the processing of small base lesions, derived from oxidation and alkylation damages. BER is normally defined as DNA repair initiated by lesion-specific DNA glycosylases and completed by either of the two sub-pathways: short-patch BER where only one nucleotide is replaced and long-patch BER where 2-13 nucleotides are replaced. Each sub-pathway of BER relies on the formation of protein complexes that assemble at the site of the DNA lesion and facilitate repair in a coordinated fashion. This process of complex formation appears to provide an increase in specificity and efficiency to the BER pathway, thereby facilitating the maintenance of genome integrity by preventing the accumulation of highly toxic repair intermediates.

Genes:
Ajs_3170: endonuclease III / DNA-(apurinic or apyrimidinic site) lyase [K10773; EC 3.2.2.-, 4.2.99.18]
Ajs_0372: uracil-DNA glycosylase [K03648; EC 3.2.2.27]
Ajs_0901: A/G-specific DNA-adenine glycosylase [K03575; EC 3.2.2.31]
Ajs_0899: Formamidopyrimidine-DNA glycosylase / DNA-(apurinic or apyrimidinic site) lyase [K10563; EC 3.2.2.23, 4.2.99.18]
Ajs_1624: HhH-GPD family protein [K01247; EC 3.2.2.21]
Ajs_2020: DNA-3-methyladenine glycosylase II [K13529; EC 3.2.2.21]
Ajs_0457: DNA-3-methyladenine glycosylase I [K01246; EC 3.2.2.20]
Ajs_3942: phage SPO1 DNA polymerase-related protein [K21929; EC 3.2.2.27]
Ajs_0233: exodeoxyribonuclease III Xth [K01142; EC 3.1.11.2]
Ajs_1194: exodeoxyribonuclease III Xth [K01142; EC 3.1.11.2]
Ajs_3317: DNA polymerase I [K02335; EC 2.7.7.7]
Ajs_3424: exonuclease RecJ [K07462; EC 3.1.-.-]
Ajs_2083: DNA ligase, NAD-dependent [K01972; EC 6.5.1.2]
